Ubiquinone biosynthesis in Piscinibacter XHJ-5

Genome GCF_029855045.1 (Betaproteobacteria); 8 of 9 orthologous groups present.

- UbiC, Chorismate lyase (COG3161; EC 4.1.3.40): P7V53_RS18030 (WP_280150874.1, 181 aa)
- UbiA, 4-hydroxybenzoate polyprenyltransferase (COG0382; EC 2.5.1.39): P7V53_RS00705 (WP_280153556.1, 292 aa)
- UbiD, 3-polyprenyl-4-hydroxybenzoate decarboxylase catalytic subunit (COG0043; EC 4.1.1.98): P7V53_RS18895 (WP_280151062.1, 519 aa)
- UbiX, 3-polyprenyl-4-hydroxybenzoate decarboxylase partner subunit (COG0163; EC 2.5.1.129): P7V53_RS28415 (WP_280152846.1, 190 aa)
- UbiH, 2-polyprenyl-6-methoxyphenol hydroxylase (COG0654; EC 1.14.13.240): P7V53_RS05915 (WP_280154550.1, 369 aa), P7V53_RS08875 (WP_280155123.1, 373 aa), P7V53_RS08980 (WP_280155144.1, 390 aa), P7V53_RS17565 (WP_280150741.1, 565 aa), P7V53_RS19740 (WP_280151220.1, 527 aa), P7V53_RS22325 (WP_280151713.1, 533 aa), P7V53_RS22900 (WP_280151820.1, 494 aa), P7V53_RS26575 (WP_280152493.1, 788 aa), P7V53_RS29455 (WP_280153038.1, 389 aa), P7V53_RS29920 (WP_280153118.1, 396 aa)
- AarF, Probable protein kinase of UbiI (COG0661): P7V53_RS27775 (WP_280152723.1, 512 aa)
- UbiG, 2-polyprenyl-6-hydroxyphenol methylase (COG2227; EC 2.1.1.222): P7V53_RS03125 (WP_280154017.1, 419 aa), P7V53_RS05975 (WP_280154562.1, 307 aa), P7V53_RS06045 (WP_280154576.1, 257 aa), P7V53_RS11805 (WP_280155665.1, 253 aa), P7V53_RS17990 (WP_280150866.1, 183 aa), P7V53_RS24375 (WP_280152082.1, 236 aa), P7V53_RS26115 (WP_280152407.1, 235 aa), P7V53_RS27890 (WP_280152746.1, 295 aa)
- COQ7, Demethoxyubiquinone hydroxylase (COG2941; EC 1.14.99.60): P7V53_RS04520 (WP_280154287.1, 207 aa)
Not found in this genome: COQ4 (COG5031)
